Nicotinate and nicotinamide metabolism - Acinetobacter vivianii
KEGG pathway aviv00760
Organism: Acinetobacter vivianii (Prokaryotes > Bacteria > other Gammaproteobacteria > Acinetobacter)
The steps and any description are KEGG's general ones. This genome's genes are matched to them by orthology.
Class: Metabolism > Metabolism of cofactors and vitamins

NAD biosynthesis, aspartate => quinolinate => NAD (module M00115, partly present):
Step 1: L-Aspartate => Iminoaspartate. L-Aspartate + Oxygen <=> Iminoaspartate + Hydrogen peroxide (R00481, EC 1.4.3.16). Catalysed by L-aspartate oxidase: nadB (LF296_06195). Alternatively: L-Aspartate + NAD+ <=> Iminoaspartate + NADH + H+ (R07410, EC 1.4.1.21). Catalysed by aspartate dehydrogenase: LF296_11000. Alternatively: L-Aspartate + NADP+ <=> Iminoaspartate + NADPH + H+ (R07407, EC 1.4.1.21). Catalysed by aspartate dehydrogenase: LF296_11000.
Step 2: Iminoaspartate => Quinolinate. Quinolinate + 2 H2O + Orthophosphate <=> Iminoaspartate + Glycerone phosphate (R04292, EC 2.5.1.72). Catalysed by quinolinate synthase: nadA (LF296_03835).
Step 3: Quinolinate => Nicotinate D-ribonucleotide. Nicotinate D-ribonucleotide + Diphosphate + CO2 <=> Quinolinate + 5-Phospho-alpha-D-ribose 1-diphosphate (R03348, EC 2.4.2.19). Catalysed by nicotinate-nucleotide pyrophosphorylase (carboxylating): nadC (LF296_18130).
Step 4: Nicotinate D-ribonucleotide <=> Deamino-NAD+. Reaction R03005. No gene is listed for this step.
Step 5: Deamino-NAD+ => NAD+. ATP + Deamino-NAD+ + L-Glutamine + H2O <=> AMP + Diphosphate + NAD+ + L-Glutamate (R00257, EC 6.3.5.1). Catalysed by NAD+ synthase (glutamine-hydrolysing): LF296_04630.

Further reactions:
- Succinate semialdehyde => Succinate. Succinate semialdehyde + NAD+ + H2O <=> Succinate + NADH + H+ (R00713, EC 1.2.1.16). Catalysed by succinate-semialdehyde dehydrogenase / glutarate-semialdehyde dehydrogenase: LF296_00995, LF296_05410, LF296_10885.
- Succinate semialdehyde => Succinate. Succinate semialdehyde + NADP+ + H2O <=> Succinate + NADPH + H+ (R00714, EC 1.2.1.16, 1.2.1.79). Catalysed by succinate-semialdehyde dehydrogenase / glutarate-semialdehyde dehydrogenase: LF296_00995, LF296_05410, LF296_10885.
- Nicotinate D-ribonucleotide <=> Nicotinate. Nicotinate D-ribonucleotide + Diphosphate + ADP + Orthophosphate <=> Nicotinate + 5-Phospho-alpha-D-ribose 1-diphosphate + ATP + H2O + H+ (R01724, EC 6.3.4.21). Catalysed by nicotinate phosphoribosyltransferase: pncB (LF296_00415).
- Nicotinate D-ribonucleotide => Nicotinate D-ribonucleoside. Nicotinate D-ribonucleotide + H2O <=> Nicotinate D-ribonucleoside + Orthophosphate (R03346, EC 3.1.3.5). Catalysed by 5'-nucleotidase: LF296_15365; 5'/3'-nucleotidase: surE (LF296_11895).
- Deamino-NAD+ => Nicotinate D-ribonucleotide. Deamino-NAD+ + H2O <=> AMP + Nicotinate D-ribonucleotide (R03004, EC 3.6.1.22, 3.6.1.9). Catalysed by NAD+ diphosphatase: nudC (LF296_13320); nucleoside triphosphate diphosphatase: mazG (LF296_03340).
- Nicotinamide => Nicotinate. Nicotinamide + H2O <=> Nicotinate + Ammonia (R01268, EC 3.5.1.19). Catalysed by nicotinamidase/pyrazinamidase: pncA (LF296_00330).
- NAD+ => Nicotinamide D-ribonucleotide. NAD+ + H2O <=> AMP + Nicotinamide D-ribonucleotide (R00103, EC 3.6.1.22, 3.6.1.9). Catalysed by NAD+ diphosphatase: nudC; nucleoside triphosphate diphosphatase: mazG.
- NAD+ => NADP+. ATP + NAD+ <=> ADP + NADP+ (R00104, EC 2.7.1.23). Catalysed by NAD+ kinase: LF296_09995.
- NAD+ <=> NADP+. NADPH + NAD+ <=> NADP+ + NADH (R00112, EC 1.6.1.1). Catalysed by NAD(P) transhydrogenase: sthA (LF296_10335).
- NAD+ <=> NADP+. NADPH + NAD+ + H+ <=> NADP+ + NADH + H+ (R13176, EC 7.1.1.1). Catalysed by proton-translocating NAD(P)+ transhydrogenase subunit alpha: LF296_03260, LF296_03265; proton-translocating NAD(P)+ transhydrogenase subunit beta: LF296_03270.
- Nicotinamide D-ribonucleotide => Nicotinate D-ribonucleotide. Nicotinamide D-ribonucleotide + H2O <=> Nicotinate D-ribonucleotide + Ammonia (R02322, EC 3.5.1.42). Catalysed by nicotinamide-nucleotide amidase: LF296_07770.
- Nicotinamide D-ribonucleotide => Nicotinamide-beta-riboside. Nicotinamide D-ribonucleotide + H2O <=> Nicotinamide-beta-riboside + Orthophosphate (R02323, EC 3.1.3.5). Catalysed by 5'-nucleotidase: LF296_15365; 5'/3'-nucleotidase: surE.
